XMP biosynthesis via de novo pathway in Mucilaginibacter gossypiicola

Class: Purine metabolism. Proteins placed by automatic annotation (unreviewed entries).

Sub-pathway: XMP from IMP
Step 1 of 1: IMP dehydrogenase (EC 1.1.1.205). Genes: guaB (SAMN05192574_101299, A0A1H8A0K7)
  IMP + NAD(+) + H2O = XMP + NADH + H(+) [RHEA:11708]
